L-glutamate biosynthesis V

Organism: Oropetium thomaeum
Source: OthomaeumCyc enzyme list, placed on PMN pathways by enzyme name (computationally predicted pathway/genome database)

Identifier: PWY-4341
Pathway class: L-glutamate Biosynthesis
Evidence in the reference record: computational

Summary (from the reference record of this pathway):
Glutamate synthase (glutamine-oxoglutarate aminotransferase, GOGAT) is an important enzyme involved in ammonia (nitrogen) assimilation. Arabidopsis, like many other plants, has both NADH-dependent and Ferredoxin-dependent GOGAT (Fd-GOGAT). The ferredoxin-dependent GOGAT is the predominant form found in Arabidopsis. There are two genes in Arabidopsis encoding Fd-GOGAT. GLU1 is primarily expressed in the leaves and its expression is induced by light and sucrose, whereas GLU2 is preferentially expressed in roots. GLU1 plays a major role in assimilating the large amount of ammonia released from photorespiration and is also involved in primary nitrogen assimilation in leaves. GLU2 may be involved in primary nitrogen assimilation in roots.

Reactions in order:
1. 2 L-glutamate + 2 oxidized ferredoxin [iron-sulfur] cluster <=> 2-oxoglutarate + L-glutamine + 2 reduced ferredoxin [iron-sulfur] cluster + 2 H+ (EC 1.4.7.1; GLUTAMATE-SYNTHASE-FERREDOXIN-RXN)
   enzyme: glutamate dehydrogenase (ferredoxin), encoded by Oropetium_20150105_10320

Genes (1): Oropetium_20150105_10320
